EMBL GEMs Flaviramulus basaltis DSM 18180: Carbohydrates and related molecules
Organism: Flaviramulus basaltis DSM 18180
8 reactions and 4 genes.
The model file names no subsystems; reactions are grouped by the subsystem or pathway that their identifiers have in BiGG, VMH, KEGG or MetaCyc, so a group may be only a fragment of its pathway.

1. Beta glucosidase  cellobiose, EC 3.2.1.21, 3.2.1.74
   H2O + Cellobiose → 2 D-Glucose  (extracellular space)
   Genes: WP_072402788.1

2. Beta glucosidase  methyl alpha D glucoside, EC 3.2.1.21
   H2O + Alpha Methyl D glucoside → D-Glucose + Methanol  (extracellular space)
   Genes: WP_072402788.1

3. Beta glucosidase, EC 3.2.1.21
   H2O + Beta Methylglucoside → D-Glucose + Methanol  (extracellular space)
   Genes: WP_072402788.1

4. FORAMD, EC 3.5.1.49
   H2O + Formamide → Formate + Ammonium  (cytosol)

5. Inositol catabolic reactions  lumped
   ATP + 2-Inosose → ADP + Dihydroxyacetone phosphate + 2 H+ + Malonate semialdehyde  (cytosol)

6. Alpha N arabinofuranosidase
   3 H2O + Alpha L Arabinan → 3 L-Arabinose  (extracellular space)
   Genes: WP_072401438.1

7. Maltodextrin glucosidase  dextrin
   2 H2O + Dextrin → 2 D-Glucose  (cytosol)
   Genes: WP_072402182.1

8. B phosphoglucomutase, EC 5.4.2.6
   Beta D glucose 6 phosphate ⇌ Beta D Glucose 1 phosphate  (cytosol)
   Genes: WP_072402662.1